Organism: Clostridium carboxidivorans P7. Proteins placed by automatic annotation (unreviewed entries).

Sub-pathway: UMP from uracil
Step 1 of 1: uracil phosphoribosyltransferase (EC 2.4.2.9). Genes: upp (CcarbDRAFT_2756, C6PVD9)
  UMP + diphosphate = 5-phospho-alpha-D-ribose 1-diphosphate + uracil [RHEA:13017]

Sub-pathway: UMP from uridine
Step 1 of 1: uridine/cytidine kinase (EC 2.7.1.48). Genes: udk (CcarbDRAFT_4693, C6Q0X6)
  uridine + ATP = UMP + ADP + H(+) [RHEA:16825]
  cytidine + ATP = CMP + ADP + H(+) [RHEA:24674]

Pathway: UMP biosynthesis via salvage pathway (pyrimidine metabolism) in Clostridium carboxidivorans P7.
